L-serine biosynthesis in Takifugu rubripes

Class: Amino-acid biosynthesis. Proteins placed by automatic annotation (unreviewed entries).

Sub-pathway: L-serine from 3-phospho-D-glycerate
Step 1 of 3: phosphoglycerate dehydrogenase (EC 1.1.1.95). Genes: phgdh (H2V969)
  (2R)-3-phosphoglycerate + NAD(+) = 3-phosphooxypyruvate + NADH + H(+) [RHEA:12641]
Step 2 of 3: phosphoserine transaminase (EC 2.6.1.52). Genes: psat1 (H2RNU2)
  O-phospho-L-serine + 2-oxoglutarate = 3-phosphooxypyruvate + L-glutamate [RHEA:14329]
  4-(phosphooxy)-L-threonine + 2-oxoglutarate = (R)-3-hydroxy-2-oxo-4-phosphooxybutanoate + L-glutamate [RHEA:16573]
Step 3 of 3: phosphoserine phosphatase (EC 3.1.3.3). Genes: psph (H2USD2)
  O-phospho-D-serine + H2O = D-serine + phosphate [RHEA:24873]
  O-phospho-L-serine + H2O = L-serine + phosphate [RHEA:21208]
